# Fatty acid degradation - Stakelama saccharophila
KEGG pathway ssaa00071
Organism: Stakelama saccharophila (Prokaryotes > Bacteria > Alphaproteobacteria > Stakelama)
Derived from the reference map by orthology, which does not show that the pathway is active here.
Only part of this genome's gene assignments is listed here.
Class: Metabolism > Lipid metabolism

[Reactions]
  Oxidized rubredoxin => Reduced rubredoxin. 2 Reduced rubredoxin + NAD+ + H+ <=> 2 Oxidized rubredoxin + NADH (R02000, EC 1.18.1.3). Catalysed by 3-phenylpropionate/trans-cinnamate dioxygenase ferredoxin reductase component: RPR59_10210.
